L-phenylalanine degradation in Operophtera brumata

Class: Amino-acid degradation. Proteins placed by automatic annotation (unreviewed entries).

Sub-pathway: acetoacetate and fumarate from L-phenylalanine
Step 5 of 6: maleylacetoacetate isomerase (EC 5.2.1.2). Genes: OBRU01_25871 (A0A0L7K3N3)
  4-maleylacetoacetate = 4-fumarylacetoacetate [RHEA:14817]
Step 6 of 6: fumarylacetoacetase (EC 3.7.1.2). Genes: OBRU01_04542 (A0A0L7LP74), OBRU01_04543 (A0A0L7LPI4)
  4-fumarylacetoacetate + H2O = acetoacetate + fumarate + H(+) [RHEA:10244]

Not placed at a step:
Other members. Genes: OBRU01_16419 (A0A0L7L300), OBRU01_12479 (A0A0L7L9Y0)
